Lipoprotein biosynthesis (N-acyl transfer) in Streptomyces solincola

Class: Protein modification. Proteins placed by automatic annotation (unreviewed entries).

Member: apolipoprotein N-acyltransferase (EC 2.3.1.269). Genes: lnt (C6N75_25830, A0A2S9PPU1)
  N-terminal S-1,2-diacyl-sn-glyceryl-L-cysteinyl-[lipoprotein] + a glycerophospholipid = N-acyl-S-1,2-diacyl-sn-glyceryl-L-cysteinyl-[lipoprotein] + a 2-acyl-sn-glycero-3-phospholipid + H(+) [RHEA:48228]
